Pathway: Arginine and proline metabolism - Aspergillus chevalieri
KEGG pathway ache00330
Organism: Aspergillus chevalieri (Eukaryotes > Fungi > Ascomycetes > Eurotiomycetes)
Projected from a reference pathway through KEGG orthologs, so not all of it need apply to this organism.
Only part of this genome's gene assignments is listed here.
Class: Metabolism > Amino acid metabolism

[Proline biosynthesis, glutamate => proline (module M00015, complete in this genome)]
1. L-Glutamate => L-Glutamyl 5-phosphate. ATP + L-Glutamate <=> ADP + L-Glutamyl 5-phosphate (R00239, EC 2.7.2.11). Catalysed by glutamate 5-kinase: ACHE_50299S.
2. L-Glutamyl 5-phosphate => L-Glutamate 5-semialdehyde. L-Glutamate 5-semialdehyde + Orthophosphate + NADP+ <=> L-Glutamyl 5-phosphate + NADPH + H+ (R03313, EC 1.2.1.41). Catalysed by glutamate-5-semialdehyde dehydrogenase: ACHE_50280S.
3. L-Glutamate 5-semialdehyde <=> (S)-1-Pyrroline-5-carboxylate. L-Glutamate 5-semialdehyde <=> (S)-1-Pyrroline-5-carboxylate + H2O (R03314). Non-enzymatic.
4. (S)-1-Pyrroline-5-carboxylate <=> L-Proline. L-Proline + NADP+ <=> (S)-1-Pyrroline-5-carboxylate + NADPH + H+ (R01251, EC 1.5.1.2). Catalysed by pyrroline-5-carboxylate reductase: ACHE_10109S, ACHE_31131A, ACHE_70011S.

[Polyamine biosynthesis, arginine => ornithine => putrescine (module M00134, complete in this genome)]
1. L-Arginine => L-Ornithine. L-Arginine + H2O <=> L-Ornithine + Urea (R00551, EC 3.5.3.1). Catalysed by arginase: ACHE_11360A, CAR1_1 (ACHE_21125A).
2. L-Ornithine => Putrescine. L-Ornithine <=> Putrescine + CO2 (R00670, EC 4.1.1.17). Catalysed by ornithine decarboxylase: ACHE_40566A, SPE1 (ACHE_70785A).

[Proline metabolism (module M00972, partly present)]
1. L-Ornithine <=> L-Glutamate 5-semialdehyde. L-Ornithine + 2-Oxoglutarate <=> L-Glutamate 5-semialdehyde + L-Glutamate (R00667, EC 2.6.1.13). Catalysed by ornithine--oxo-acid transaminase: CAR2 (ACHE_10641S).
2. L-Glutamate 5-semialdehyde <=> (S)-1-Pyrroline-5-carboxylate. L-Glutamate 5-semialdehyde <=> (S)-1-Pyrroline-5-carboxylate + H2O (R03314). Non-enzymatic.
3. (S)-1-Pyrroline-5-carboxylate <=> L-Proline. L-Proline + NAD+ <=> (S)-1-Pyrroline-5-carboxylate + NADH + H+ (R01248, EC 1.5.1.2). Catalysed by pyrroline-5-carboxylate reductase: ACHE_10109S, ACHE_31131A, ACHE_70011S. Alternatively: Reaction R01251 (ACHE_10109S, ACHE_31131A, ACHE_70011S), as in step 4 of module M00015.
4. L-Proline => (S)-1-Pyrroline-5-carboxylate. Reaction R01253.

[Polyamine biosynthesis, arginine => agmatine => putrescine => spermidine (module M00133, partly present)]
1. L-Arginine => Agmatine. Reaction R00566.
2. Agmatine => Putrescine. Reaction R01157.
3. New starting compound: S-Adenosyl-L-methionine => S-Adenosylmethioninamine. S-Adenosyl-L-methionine + H+ <=> S-Adenosylmethioninamine + CO2 (R00178, EC 4.1.1.50). Catalysed by S-adenosylmethionine decarboxylase: SPE2 (ACHE_60856A).
4. S-Adenosylmethioninamine + Putrescine => Spermidine. S-Adenosylmethioninamine + Putrescine <=> 5'-Methylthioadenosine + Spermidine (R01920, EC 2.5.1.16). Catalysed by spermidine synthase: SPE3 (ACHE_30463A).

[GABA biosynthesis, eukaryotes, putrescine => GABA (module M00135, partly present)]
1. Putrescine => N-Acetylputrescine. Reaction R01156.
2. N-Acetylputrescine => N4-Acetylaminobutanal. N-Acetylputrescine + H2O + Oxygen <=> N4-Acetylaminobutanal + Ammonia + Hydrogen peroxide (R04025, EC 1.4.3.4). Catalysed by monoamine oxidase: ACHE_51294A, ACHE_80191S.
3. N4-Acetylaminobutanal => 4-Acetamidobutanoate. N4-Acetylaminobutanal + NAD+ + H2O <=> 4-Acetamidobutanoate + NADH + H+ (R05050, EC 1.2.1.3). Catalysed by aldehyde dehydrogenase (NAD+): ACHE_10649A, ALD2 (ACHE_10878A), ACHE_11460A, ACHE_20079S, ACHE_40358S, ALD5_1 (ACHE_60017S), ALD5_2 (ACHE_70013S), ALD5_3 (ACHE_70108S).
4. 4-Acetamidobutanoate => 4-Aminobutanoate. Reaction R01987.

[Further reactions]
- L-Arginine <=> Guanidinoacetate. L-Arginine + Glycine <=> L-Ornithine + Guanidinoacetate (R00565, EC 2.1.4.1). Catalysed by glycine amidinotransferase: ACHE_30467A.
- L-Glutamate 5-semialdehyde => L-Glutamate. L-Glutamate 5-semialdehyde + NADP+ + H2O <=> L-Glutamate + NADPH + H+ (R13148, EC 1.2.1.88). Catalysed by 1-pyrroline-5-carboxylate dehydrogenase: ACHE_60421S, PUT2_2 (ACHE_80667S).
- 4-Guanidinobutanamide => 4-Guanidinobutanoate. 4-Guanidinobutanamide + H2O <=> 4-Guanidinobutanoate + Ammonia (R03180, EC 3.5.1.4). Catalysed by amidase: ACHE_10038S, AMD2_1 (ACHE_20925A), ACHE_31084A, AMD2_3 (ACHE_41000S), ACHE_41050A, ACHE_50617S, ACHE_60593A.
- 4-Aminobutanoate => 4-Guanidinobutanoate. L-Arginine + 4-Aminobutanoate <=> L-Ornithine + 4-Guanidinobutanoate (R01989, EC 2.1.4.1). Catalysed by glycine amidinotransferase: ACHE_30467A.
- Agmatine => N-Carbamoylputrescine. Agmatine + H2O <=> N-Carbamoylputrescine + Ammonia (R01416, EC 3.5.3.12). Catalysed by agmatine deiminase: ACHE_30459S, ACHE_30468S.
- 4-Aminobutyraldehyde => 4-Aminobutanoate. 4-Aminobutyraldehyde + NADP+ + H2O <=> 4-Aminobutanoate + NADPH + H+ (R01986, EC 1.2.1.3). Catalysed by aldehyde dehydrogenase (NAD+): ACHE_10649A, ALD2, ACHE_11460A, ACHE_20079S, ACHE_40358S, ALD5_1, ALD5_2, ALD5_3.
- 4-Aminobutyraldehyde => 4-Aminobutanoate. 4-Aminobutyraldehyde + NAD+ + H2O <=> 4-Aminobutanoate + NADH + H+ (R02549, EC 1.2.1.3). Catalysed by aldehyde dehydrogenase (NAD+): ACHE_10649A, ALD2, ACHE_11460A, ACHE_20079S, ACHE_40358S, ALD5_1, ALD5_2, ALD5_3.
- Spermidine => 4-Aminobutyraldehyde. Spermidine + Oxygen + H2O <=> 1,3-Diaminopropane + 4-Aminobutyraldehyde + Hydrogen peroxide (R01914, EC 1.5.3.14). Catalysed by polyamine oxidase: ACHE_50045S.
- Spermine => Spermidine. Spermine + Oxygen + H2O <=> Spermidine + 3-Aminopropanal + Hydrogen peroxide (R09076, EC 1.5.3.16). Catalysed by polyamine oxidase: ACHE_50045S.
- Creatinine => N-Methylhydantoin. Creatinine + H2O <=> N-Methylhydantoin + Ammonia (R02922, EC 3.5.4.21). Catalysed by cytosine/creatinine deaminase: FCY1 (ACHE_11691S).
- L-Glutamate 5-semialdehyde => L-Glutamate. L-Glutamate 5-semialdehyde + NAD+ + H2O <=> L-Glutamate + NADH + H+ (R00245, EC 1.2.1.88). Catalysed by 1-pyrroline-5-carboxylate dehydrogenase: ACHE_60421S, PUT2_2.
- (S)-1-Pyrroline-5-carboxylate => L-Glutamate. (S)-1-Pyrroline-5-carboxylate + NAD+ + 2 H2O <=> L-Glutamate + NADH + H+ (R00707, EC 1.2.1.88). Catalysed by 1-pyrroline-5-carboxylate dehydrogenase: ACHE_60421S, PUT2_2.
- L-Proline => Hydroxyproline. L-Proline + 2-Oxoglutarate + Oxygen <=> Hydroxyproline + Succinate + CO2 (R01252, EC 1.14.11.2). Catalysed by prolyl 4-hydroxylase: ACHE_21190S.
- L-1-Pyrroline-3-hydroxy-5-carboxylate => Hydroxyproline. Hydroxyproline + NAD+ <=> L-1-Pyrroline-3-hydroxy-5-carboxylate + NADH + H+ (R03291, EC 1.5.1.2). Catalysed by pyrroline-5-carboxylate reductase: ACHE_10109S, ACHE_31131A, ACHE_70011S.
- L-1-Pyrroline-3-hydroxy-5-carboxylate => Hydroxyproline. Hydroxyproline + NADP+ <=> L-1-Pyrroline-3-hydroxy-5-carboxylate + NADPH + H+ (R03293, EC 1.5.1.2). Catalysed by pyrroline-5-carboxylate reductase: ACHE_10109S, ACHE_31131A, ACHE_70011S.
- L-4-Hydroxyglutamate semialdehyde => L-erythro-4-Hydroxyglutamate. L-erythro-4-Hydroxyglutamate + NADH + H+ <=> L-4-Hydroxyglutamate semialdehyde + NAD+ + H2O (R05051, EC 1.2.1.88). Catalysed by 1-pyrroline-5-carboxylate dehydrogenase: ACHE_60421S, PUT2_2.
- L-erythro-4-Hydroxyglutamate => (4R)-4-Hydroxy-2-oxoglutarate. L-erythro-4-Hydroxyglutamate + 2-Oxoglutarate <=> (4R)-4-Hydroxy-2-oxoglutarate + L-Glutamate (R05052, EC 2.6.1.1). Catalysed by aspartate aminotransferase, cytoplasmic: ACHE_11590S, ACHE_20119S, AAT2 (ACHE_40692S), ACHE_50840S, ACHE_80452A; aspartate aminotransferase, mitochondrial: GOT2 (ACHE_10773A).
- (4R)-4-Hydroxy-2-oxoglutarate => Glyoxylate + Pyruvate. (4R)-4-Hydroxy-2-oxoglutarate <=> Pyruvate + Glyoxylate (R00471, EC 4.1.3.16). Catalysed by 4-hydroxy-2-oxoglutarate aldolase: ACHE_40068S, ACHE_60607S.
- L-1-Pyrroline-3-hydroxy-5-carboxylate => L-erythro-4-Hydroxyglutamate. L-1-Pyrroline-3-hydroxy-5-carboxylate + NAD+ + 2 H2O <=> L-erythro-4-Hydroxyglutamate + NADH + H+ (R04444, EC 1.2.1.88). Catalysed by 1-pyrroline-5-carboxylate dehydrogenase: ACHE_60421S, PUT2_2.
- L-1-Pyrroline-3-hydroxy-5-carboxylate => L-erythro-4-Hydroxyglutamate. L-1-Pyrroline-3-hydroxy-5-carboxylate + NADP+ + 2 H2O <=> L-erythro-4-Hydroxyglutamate + NADPH + H+ (R04445, EC 1.2.1.88). Catalysed by 1-pyrroline-5-carboxylate dehydrogenase: ACHE_60421S, PUT2_2.
- D-Proline => 1-Pyrroline-2-carboxylate. D-Proline + Oxygen <=> 1-Pyrroline-2-carboxylate + Hydrogen peroxide (R02894, EC 1.4.3.3). Catalysed by D-amino-acid oxidase: ACHE_41126A, ACHE_51214A, ACHE_60836A.
- trans-3-Hydroxy-L-proline => 1-Pyrroline-2-carboxylate. trans-3-Hydroxy-L-proline <=> 1-Pyrroline-2-carboxylate + H2O (R04374, EC 4.2.1.77). Catalysed by trans-L-3-hydroxyproline dehydratase: ACHE_51054S.
- cis-3-Hydroxy-L-proline => 1-Pyrroline-2-carboxylate. cis-3-Hydroxy-L-proline <=> 1-Pyrroline-2-carboxylate + H2O (R11625, EC 4.2.1.171). Catalysed by cis-L-3-hydroxyproline dehydratase: ACHE_30838S.

[Other genes on the map]
- ACHE_41345S: uncharacterized protein [K25365; EC 3.5.3.7, 3.5.3.10]
- ACHE_80304S: uncharacterized protein [K25365; EC 3.5.3.7, 3.5.3.10]

[Modules complete in this genome]
- Polyamine biosynthesis, arginine => ornithine => putrescine (M00134)
- Proline biosynthesis, glutamate => proline (M00015)
